Phospholipid metabolism in Trachymyrmex septentrionalis

Class: Lipid metabolism. Proteins placed by automatic annotation (unreviewed entries).

Other members. Genes: ALC56_06103 (A0A195FHZ3), ALC56_02995 (A0A195FPY9)
